One subsystem of EMBL GEMs Natranaerobius trueperi DSM 18760, a genome-scale metabolic model of Natranaerobius trueperi DSM 18760: 10 reactions and 10 genes.
The model file names no subsystems; reactions are grouped by the subsystem or pathway that their identifiers have in BiGG, VMH, KEGG or MetaCyc, so a group may be only a fragment of its pathway.

reaction | equation | compartment | EC | gene rule | PMID
Acetylornithine deacetylase | N2-Acetyl-L-ornithine + H2O -> Acetate + L Ornithine | cytosol | 3.5.1.14, 3.5.1.16 | WP_089022908.1 | -
Ornithine carbamoyltransferase | Carbamoyl phosphate + L Ornithine <-> L-Citrulline + H+ + Phosphate | cytosol | 2.1.3.3 | WP_089022567.1 | -
Arginase | L-Arginine + H2O -> Urea + L Ornithine | cytosol | 3.5.3.1 | WP_089022783.1 | -
D alanyl aminopeptidase | D-Alanyl-D-alanine + H2O -> 2 D-Alanine | extracellular space | 3.4.13.22 | WP_089024487.1 | -
Imidazole glycerol 3 phosphate synthase | L-Glutamine + 5-[(5-phospho-1-deoxyribulos-1-ylamino)methylideneamino]-1-(5-phosphoribosyl)imidazole-4-carboxamide -> 5-Amino-1-(5-Phospho-D-ribosyl)imidazole-4-carboxamide + D-erythro-1-(Imidazol-4-yl)glycerol 3-phosphate + L-Glutamate + 2 H+ | cytosol | 2.4.2.-, 4.1.3.-, 4.3.2. | WP_089023524.1 | -
Imidazoleglycerol phosphate dehydratase | D-erythro-1-(Imidazol-4-yl)glycerol 3-phosphate + H+ -> H2O + 3-(Imidazol-4-yl)-2-oxopropyl phosphate | cytosol | 4.2.1.19 | WP_089023526.1 | -
Histidinol phosphate transaminase | L-Glutamate + 3-(Imidazol-4-yl)-2-oxopropyl phosphate -> 2-Oxoglutarate + H+ + L-Histidinol phosphate | cytosol | 2.6.1.9 | WP_089023521.1 | -
Imidazolonepropionase | H2O + 4-Imidazolone-5-propanoate -> N-Formimidoyl-L-glutamate | cytosol | 3.5.2, 3.5.2.7 | WP_089022459.1 | -
Phosphoribosyl AMP cyclohydrolase | H+ + H2O + 1-(5-Phosphoribosyl)-AMP -> 1-(5-Phosphoribosyl)-5-[(5-phosphoribosylamino)methylideneamino]imidazole-4-carboxamide | cytosol | 3.5.4.19 | WP_089023523.1 | -
2 keto 4 methylthiobutyrate transamination | L-Aspartate + 2-keto-4-methylthiobutyrate -> L-Methionine + Oxaloacetate | cytosol | - | WP_089023718.1 | -

Subsystem: Amino acids and related molecules